cutin biosynthesis

Organism: Zea mays CML228
Source: MaizeGDB_E2P2_CML228 E2P2 pathway table (computationally predicted pathway/genome database)

Identifier: PWY-321
Synonyms: cutin monomer biosynthesis
Pathway class: Epidermal Structures; Fatty Acid and Lipid Biosynthesis
Evidence in the reference record: experimental
References: PMID 18440267, 11493698, 17868380, 16404574

Summary (from the reference record of this pathway):
Above-ground epidermal surfaces of vascular plants are covered by a lipophilic layer known as the cuticle. The cuticle functions as a barrier to control the movement of gas, water and solute, as well as plant pathogens. Plant cuticles are composed of cutin and cuticular wax. Cutin is a polymer comprised of cutin monomers that are attached to each other by an ester linkage. Cutin monomers include C16 and C18 fatty acids and their derivatives, and glycerol. Among the fatty acid derivatives, ω-hydroxy-, polyhydroxy-, and epoxy-fatty acids are typical cutin monomers. α,ω-dicarboxylic acids are signatures of suberin (see suberin monomers biosynthesis), and are generally found in trace level in cutin. However, they count for more than 50% of cutin monomers in Arabidopsis. Among the enzymes characterized for the pathway, the Arabidopsis CYP86A8 and CYP94C1 both catalyze ω:-hydroxylation of fatty acids. However they displayed distinct substrate specificities. While, CYP86A8 was capable hydroxylate palmitate and stearate, but not expoxy fatty acids[PMID 11493698], CYP94C1 more effectively metabolized the latter[PMID 17868380]. A CYP P450 activity detected in soybean also had preference towards fatty acid epoxides.

Reactions in order:
1. oleoyl-CoA + H2O => H+ + oleate + coenzyme A (EC 3.1.2.2; RXN-9666)
   enzyme: palmitoyl-CoA hydrolase, encoded by Zm00022ab103720, Zm00022ab146990, Zm00022ab435650
2. oleate + dioxygen + a reduced [NADPH-hemoprotein reductase] => 18-hydroxyoleate + an oxidized [NADPH-hemoprotein reductase] + H2O (EC 1.14.14.80; RXN-16400)
   no enzyme is linked to this step in the database
3. 18-hydroxyoleate + NADP+ => 18-oxo-oleate + NADPH + H+ (EC 1.1.1; RXN-16416)
   no enzyme is linked to this step in the database
4. 18-oxo-oleate + NADP+ + H2O => α,ω-9Z-octadecenedioate + NADPH + 2 H+ (EC 1.2.1; RXN-16417)
   no enzyme is linked to this step in the database
5. a hydroperoxy-fatty-acyl-[lipid] + oleate => 9,10-epoxystearate + a hydroxy-fatty-acyl-[lipid] (EC 1.11.2.3; RXN-9804)
   no enzyme is linked to this step in the database
   follows step 1
6. 9,10-epoxystearate + dioxygen + a reduced [NADPH-hemoprotein reductase] => 9,10-epoxy-18-hydroxystearate + H2O + an oxidized [NADPH-hemoprotein reductase] (EC 1.14.14.80; RXN-9805)
   no enzyme is linked to this step in the database
7. a hydroperoxy-fatty-acyl-[lipid] + 18-hydroxyoleate => 9,10-epoxy-18-hydroxystearate + a hydroxy-fatty-acyl-[lipid] (EC 1.11.2.3; RXN-1064)
   enzyme: plant seed peroxygenase, encoded by Zm00022ab009030, Zm00022ab009040, Zm00022ab029840, Zm00022ab192700, Zm00022ab257830, Zm00022ab257840, Zm00022ab285530, Zm00022ab377120, Zm00022ab377130, Zm00022ab432530
   follows step 2
8. 9,10-epoxy-18-hydroxystearate + H2O => 9,10,18-trihydroxystearate (EC 3.3.2; RXN-1065)
   no enzyme is linked to this step in the database
   follows step 6
9. 9,10-epoxystearate + H2O => (9R,10S)-dihydroxystearate (EC 3.3.2; RXN-9806)
   no enzyme is linked to this step in the database
   follows step 5
10. (9R,10S)-dihydroxystearate + dioxygen + a reduced [NADPH-hemoprotein reductase] => 9,10,18-trihydroxystearate + H2O + an oxidized [NADPH-hemoprotein reductase] (EC 1.14.14.80; RXN-9807)
   no enzyme is linked to this step in the database
11. palmitoyl-CoA + H2O => H+ + palmitate + coenzyme A (EC 3.1.2.2; PALMITOYL-COA-HYDROLASE-RXN)
   no enzyme is linked to this step in the database
12. palmitate + dioxygen + a reduced [NADPH-hemoprotein reductase] => 16-hydroxypalmitate + an oxidized [NADPH-hemoprotein reductase] + H2O (EC 1.14.14.80; RXN-16398)
   no enzyme is linked to this step in the database
13. 16-hydroxypalmitate + NADP+ => H+ + 16-oxo-palmitate + NADPH (EC 1.1.1; RXN-9802)
   no enzyme is linked to this step in the database
14. 16-oxo-palmitate + NADP+ + H2O => 2 H+ + hexadecanedioate + NADPH (EC 1.2.1; RXN-9803)
   no enzyme is linked to this step in the database
15. 16-hydroxypalmitate + coenzyme A + ATP => 16-hydroxypalmitoyl-CoA + diphosphate + AMP (EC 6.2.1.3; RXN-16389)
   enzyme: long-chain-fatty-acid--CoA ligase, encoded by Zm00022ab083560, Zm00022ab094470, Zm00022ab120380, Zm00022ab153830, Zm00022ab158130, Zm00022ab158330, Zm00022ab159520, Zm00022ab198480, Zm00022ab199330, Zm00022ab203450, Zm00022ab204600, Zm00022ab204610, Zm00022ab371520, Zm00022ab382200, Zm00022ab410580, Zm00022ab414030, Zm00022ab423500, Zm00022ab440680
   follows step 12
16. 16-hydroxypalmitoyl-CoA + NADPH + dioxygen + H+ => 10,16-dihydroxypalmitoyl-CoA + NADP+ + H2O (EC 1.14.13; RXN-1062)
   no enzyme is linked to this step in the database

Genes (31): Zm00022ab103720, Zm00022ab146990, Zm00022ab435650, Zm00022ab009030, Zm00022ab009040, Zm00022ab029840, Zm00022ab192700, Zm00022ab257830, Zm00022ab257840, Zm00022ab285530, Zm00022ab377120, Zm00022ab377130, Zm00022ab432530, Zm00022ab083560, Zm00022ab094470, Zm00022ab120380, Zm00022ab153830, Zm00022ab158130, Zm00022ab158330, Zm00022ab159520, Zm00022ab198480, Zm00022ab199330, Zm00022ab203450, Zm00022ab204600, Zm00022ab204610, Zm00022ab371520, Zm00022ab382200, Zm00022ab410580, Zm00022ab414030, Zm00022ab423500, Zm00022ab440680
